L-threonine degradation via oxydo-reductase pathway in Winogradskyella wandonensis

Class: Amino-acid degradation. Proteins placed by automatic annotation (unreviewed entries).

Sub-pathway: glycine from L-threonine
Step 2 of 2: glycine C-acetyltransferase (EC 2.3.1.29). Genes: kbl (DFQ05_1719, A0A4R1KSA4)
  glycine + acetyl-CoA = (2S)-2-amino-3-oxobutanoate + CoA [RHEA:20736]
